Organism: Deinobacterium chartae. Proteins placed by automatic annotation (unreviewed entries).

Sub-pathway: cob(II)yrinate a,c-diamide from sirohydrochlorin (anaerobic route)
Step 10 of 10: cobyrinate a,c-diamide synthase (glutamine-hydrolyzing) (EC 6.3.5.11). Genes: cbiA (HNR42_001720, A0A841I300)
  cob(II)yrinate + 2 L-glutamine + 2 ATP + 2 H2O = cob(II)yrinate a,c diamide + 2 L-glutamate + 2 ADP + 2 phosphate + 2 H(+) [RHEA:26289]

Sub-pathway: adenosylcobalamin from cob(II)yrinate a,c-diamide
Step 2 of 7: corrinoid adenosyltransferase (EC 2.5.1.17). Genes: HNR42_001982 (A0A841I2H9)
  2 cob(II)yrinate a,c diamide + reduced [electron-transfer flavoprotein] + 2 ATP = 2 adenosylcob(III)yrinate a,c-diamide + 2 triphosphate + oxidized [electron-transfer flavoprotein] + 3 H(+) [RHEA:11528]
  2 cob(II)alamin + reduced [electron-transfer flavoprotein] + 2 ATP = 2 adenosylcob(III)alamin + 2 triphosphate + oxidized [electron-transfer flavoprotein] + 3 H(+) [RHEA:28671]
Step 5 of 7: adenosylcobinamide-phosphate guanylyltransferase (EC 2.7.7.62); adenosylcobinamide kinase (EC 2.7.1.156). Genes: HNR42_001725 (A0A841I1J9)
  adenosylcob(III)inamide phosphate + GTP + H(+) = adenosylcob(III)inamide-GDP + diphosphate [RHEA:22712]
  adenosylcob(III)inamide + ATP = adenosylcob(III)inamide phosphate + ADP + H(+) [RHEA:15769]
  adenosylcob(III)inamide + GTP = adenosylcob(III)inamide phosphate + GDP + H(+) [RHEA:15765]
Step 7 of 7: adenosylcobinamide-GDP ribazoletransferase (EC 2.7.8.26). Genes: cobS (HNR42_001161, A0A841HYK7)
  alpha-ribazole 5'-phosphate + adenosylcob(III)inamide-GDP = adenosylcob(III)alamin 5'-phosphate + GMP + H(+) [RHEA:23560]
  alpha-ribazole + adenosylcob(III)inamide-GDP = adenosylcob(III)alamin + GMP + H(+) [RHEA:16049]

Not placed at a step:
Other members. Genes: cobD (HNR42_001719, A0A841I023), HNR42_001874 (A0A841I1Z4), cobQ (HNR42_001717, A0A841I2M0)

Pathway: adenosylcobalamin biosynthesis (cofactor biosynthesis) in Deinobacterium chartae.
